L-threonine biosynthesis in Hymenobacter fodinae

Class: Amino-acid biosynthesis. Proteins placed by automatic annotation (unreviewed entries).

Sub-pathway: L-threonine from L-aspartate
Step 1 of 5: aspartate kinase (EC 2.7.2.4). Genes: EU556_23035 (A0A4Z0P001), EU556_11905 (A0A4Z0P8U0)
  L-aspartate + ATP = 4-phospho-L-aspartate + ADP [RHEA:23776]
Step 1 of 5: aspartate kinase (EC 2.7.2.4); homoserine dehydrogenase (EC 1.1.1.3). Genes: thrA (EU556_00895, A0A4Z0PAF1)
  L-aspartate + ATP = 4-phospho-L-aspartate + ADP [RHEA:23776]
  L-homoserine + NAD(+) = L-aspartate 4-semialdehyde + NADH + H(+) [RHEA:15757]
  L-homoserine + NADP(+) = L-aspartate 4-semialdehyde + NADPH + H(+) [RHEA:15761]
Step 2 of 5: aspartate-semialdehyde dehydrogenase (EC 1.2.1.11). Genes: asd (EU556_03500, A0A4Z0PBT9)
  L-aspartate 4-semialdehyde + phosphate + NADP(+) = 4-phospho-L-aspartate + NADPH + H(+) [RHEA:24284]
Step 4 of 5: homoserine kinase (EC 2.7.1.39). Genes: thrB (EU556_00890, A0A4Z0PB31)
  L-homoserine + ATP = O-phospho-L-homoserine + ADP + H(+) [RHEA:13985]
Step 5 of 5: threonine synthase (EC 4.2.3.1). Genes: thrC (EU556_00885, A0A4Z0PCF5)
  O-phospho-L-homoserine + H2O = L-threonine + phosphate [RHEA:10840]

Not placed at a step:
Other members. Genes: EU556_03435 (A0A4Z0PE09)
